# Sulfur relay system - Megalopta genalis
KEGG pathway mgen04122
Organism: Megalopta genalis (Eukaryotes > Animals > Insects > Hymenoptera)
Genes are placed on KEGG's reference pathway by orthology. The organism may not use every step.
Class: Genetic Information Processing > Folding, sorting and degradation

Interactions and regulation (reference wiring, genes placed by orthology)
  Ctu1 activates 117221317 [CTU2].
  Nfs1 activates Uba4.
  Urm1 activates Uba4.
  Mocs2B binds Uba4.

Genes
  Nfs1 (117223699): cysteine desulfurase, mitochondrial [K04487; EC 2.8.1.7]
  Urm1 (117228522): ubiquitin-related modifier 1 [K12161]
  Uba4 (117219854): adenylyltransferase and sulfurtransferase MOCS3 [K11996; EC 2.7.7.80, 2.8.1.11]
  Ctu1 (117220885): cytoplasmic tRNA 2-thiolation protein 1 [K14168; EC 2.7.7.-]
  117221317: cytoplasmic tRNA 2-thiolation protein 2-A [K14169]
  Mocs2B (117221292): molybdopterin synthase catalytic subunit [K03635; EC 2.8.1.12]
